Starch and sucrose metabolism in unclassified Clostridium (metagenomic species pangenome msp_1601)
Subsystem of Gut microbiome atlas model msp_1601, a genome-scale metabolic model of unclassified Clostridium (metagenomic species pangenome msp_1601). It holds 17 reactions.
The model file names no subsystems; reactions are grouped by the subsystem or pathway that their identifiers have in BiGG, VMH, KEGG or MetaCyc, so a group may be only a fragment of its pathway.

1. beta-D-Glucoside glucohydrolase (rxn00020), EC 3.2.1.21
   H2O + CELB → 2 beta-D-Glucose  (cytosol)

2. 1,4-beta-D-Glucan glucohydrolase (rxn00222), EC 3.2.1.74, 3.2.1.21
   H2O + CELB → 2 D-Glucose  (cytosol)

3. Amylomaltase (maltotriose) (rxn08126), EC 2.4.1.25
   Maltose + Amylotriose ⇌ D-Glucose + Maltotetraose  (cytosol)

4. Amylomaltase (maltotetraose) (rxn08127), EC 2.4.1.25
   Maltose + Maltotetraose ⇌ D-Glucose + Maltopentaose  (cytosol)

5. Amylomaltase (maltopentaose) (rxn08128), EC 2.4.1.25
   Maltose + Maltopentaose ⇌ D-Glucose + Maltohexaose  (cytosol)

6. beta-D-Glucose 1-phosphate 1,6-phosphomutase (rxn01967), EC 5.4.2.6
   beta-D-Glucose 1-phosphate ⇌ beta-D-Glucose 6-phosphate  (cytosol)

7. Protein-N(pai)-phosphohistidine:sugar N(pai)-phosphotransferase (rxn05899), EC 2.7.1.69
   H+ + Sucrose + Protein N-pros-phosphohistidine → 6-Phosphosucrose + Protein histidine  (cytosol)

8. Sucrose 6-phosphate fructohydrolase (rxn02760), EC 3.2.1.26
   H2O + 6-Phosphosucrose → D-glucose-6-phosphate + D-Fructose  (cytosol)

9. Dextrin 6-alpha-D-glucanohydrolase (rxn06094), EC 3.2.1.33
   H2O + Starch → D-Glucose + Amylose  (cytosol)

10. 1,4-alpha-D-Glucan:orthophosphate alpha-D-glucosyltransferase (rxn06096), EC 2.4.1.1
   Phosphate + H+ + Starch ⇌ Glucose-1-phosphate + Amylose  (cytosol)

11. ATP:alpha-D-glucose-1-phosphate adenyltransferase (rxn00695), EC 2.7.7.27
   ATP + Glucose-1-phosphate ⇌ PPi + ADPglucose  (cytosol)

12. Cyclomaltodextrin dextrin-hydrolase (decyclizing) (rxn06316), EC 3.2.1.54
   H2O + Cyclomaltodextrin → Maltodextrin  (cytosol)

13. D-Glucoside glucohydrolase (rxn06403), EC 3.2.1.21
   H2O + D-Glucoside → D-Glucose + ROH  (cytosol)

14. rxn11965, EC 2.7.1.69
   H+ + TRHL + Protein N-pros-phosphohistidine → Trehalose 6-phosphate + Protein histidine  (cytosol)

15. 1,4-alpha-D-Glucan maltohydrolase (rxn06097), EC 3.2.1.2
   Starch → 4 D-Glucose + Maltose  (cytosol)

16. alpha-D-Glucoside glucohydrolase (rxn00022), EC 3.2.1.20
   H2O + Maltose → 2 D-Glucose  (cytosol)

17. Protein-N(pai)-phosphohistidine:sugar N(pai)-phosphotransferase (rxn06592), EC 2.7.1.69
   H+ + Maltose + Protein N-pros-phosphohistidine → maltose-6-phosphate + Protein histidine  (cytosol)